Organism: Senegalia massiliensis. Proteins placed by automatic annotation (unreviewed entries).

Sub-pathway: D-ribose 5-phosphate from beta-D-ribopyranose
Step 2 of 2: ribokinase (EC 2.7.1.15). Genes: rbsK (D3Z33_09620, A0A845R0U3)
  D-ribose + ATP = D-ribose 5-phosphate + ADP + H(+) [RHEA:13697]

Pathway: D-ribose degradation (carbohydrate metabolism) in Senegalia massiliensis.
